Chorismate biosynthesis in Dokdonella immobilis

Class: Metabolic intermediate biosynthesis. Proteins placed by automatic annotation (unreviewed entries).

Sub-pathway: chorismate from D-erythrose 4-phosphate and phosphoenolpyruvate
Step 2 of 7: 3-dehydroquinate synthase (EC 4.2.3.4). Genes: aroB (SAMN05216289_104186, A0A1I4WDA4)
  7-phospho-2-dehydro-3-deoxy-D-arabino-heptonate = 3-dehydroquinate + phosphate [RHEA:21968]
Step 3 of 7: 3-dehydroquinate dehydratase (EC 4.2.1.10). Genes: aroQ (SAMN05216289_11445, A0A1I4Y295)
  3-dehydroquinate = 3-dehydroshikimate + H2O [RHEA:21096]
Step 4 of 7: shikimate dehydrogenase (NADP(+)) (EC 1.1.1.25). Genes: aroE (SAMN05216289_11232, A0A1I4XTZ2)
  shikimate + NADP(+) = 3-dehydroshikimate + NADPH + H(+) [RHEA:17737]
Step 6 of 7: 3-phosphoshikimate 1-carboxyvinyltransferase (EC 2.5.1.19). Genes: aroA (SAMN05216289_103166, A0A1I4VYU8)
  3-phosphoshikimate + phosphoenolpyruvate = 5-O-(1-carboxyvinyl)-3-phosphoshikimate + phosphate [RHEA:21256]
Step 7 of 7: chorismate synthase (EC 4.2.3.5). Genes: aroC (SAMN05216289_13218, A0A1I5A5F3)
  5-O-(1-carboxyvinyl)-3-phosphoshikimate = chorismate + phosphate [RHEA:21020]
